Organism: Allomuricauda ruestringensis DSM 13258, genome GCF_000224085.1 (Bacteroidota); 1 of 12 orthologous groups of one pathway present.

- TadD, Flp/Tad pilus assembly pilotin TadD, contains TPR repeats (COG5010): MURRU_RS08520 (WP_187289883.1, 369 aa), MURRU_RS12165 (WP_014033771.1, 420 aa)
Not found in this genome: CpaA (COG4960), CpaB (COG3745), CpaC (COG4964), CpaE (COG4963), CpaF (COG4962), Flp (COG3847), RcpB (COG6008), TadB (COG4965), TadC (COG2064), TadE (COG4961), TadF (COG6007)

Pathway or system: Flp/Tad pili.
